Folate biosynthesis in Candidatus Steffania adelgidicola

Genome GCF_020541225.1 (Gammaproteobacteria); 4 of 9 orthologous groups present.

- FolE, GTP cyclohydrolase I (COG0302; EC 3.5.4.16): GFK82_RS00105 (WP_226810933.1, 217 aa)
- NIF3, GTP cyclohydrolase II (COG0327; EC 3.5.4.16): GFK82_RS00240 (WP_226810954.1, 247 aa)
- FolC, Folylpolyglutamate synthase/Dihydrofolate synthase (COG0285; EC 6.3.2.12;EC 6.3.2.17): GFK82_RS00850 (WP_226811047.1, 423 aa)
- FolA, Dihydrofolate reductase (COG0262; EC 1.5.1.3): GFK82_RS03630 (WP_226810824.1, 161 aa)
Not found in this genome: FolE2 (COG1469), PhoA (COG1785), FolB (COG1539), FolK (COG0801), FolP (COG0294)
